L-arginine biosynthesis in Iningainema tapete BLCC-T55

Class: Amino-acid biosynthesis. Proteins placed by automatic annotation (unreviewed entries).

Sub-pathway: N(2)-acetyl-L-ornithine from L-glutamate
Step 1 of 4: amino-acid N-acetyltransferase (EC 2.3.1.1); glutamate N-acetyltransferase (EC 2.3.1.35). Genes: argJ (ICL16_20455, A0A8J7C8B0)
  L-glutamate + acetyl-CoA = N-acetyl-L-glutamate + CoA + H(+) [RHEA:24292]
  N(2)-acetyl-L-ornithine + L-glutamate = N-acetyl-L-glutamate + L-ornithine [RHEA:15349]
Step 2 of 4: acetylglutamate kinase (EC 2.7.2.8). Genes: argB (ICL16_15720, A0A8J6XN84)
  N-acetyl-L-glutamate + ATP = N-acetyl-L-glutamyl 5-phosphate + ADP [RHEA:14629]
Step 3 of 4: N-acetyl-gamma-glutamyl-phosphate reductase (EC 1.2.1.38). Genes: argC (ICL16_05010, A0A8J6XJJ1)
  N-acetyl-L-glutamate 5-semialdehyde + phosphate + NADP(+) = N-acetyl-L-glutamyl 5-phosphate + NADPH + H(+) [RHEA:21588]
Step 4 of 4: acetylornithine transaminase (EC 2.6.1.11). Genes: argD (ICL16_26905, A0A8J6XYS2)
  N(2)-acetyl-L-ornithine + 2-oxoglutarate = N-acetyl-L-glutamate 5-semialdehyde + L-glutamate [RHEA:18049]

Sub-pathway: carbamoyl phosphate from bicarbonate
Step 1 of 1: carbamoyl-phosphate synthase (glutamine-hydrolyzing) (EC 6.3.5.5). Genes: carA (ICL16_35935, A0A8J6Y157)
  hydrogencarbonate + L-glutamine + 2 ATP + H2O = carbamoyl phosphate + L-glutamate + 2 ADP + phosphate + 2 H(+) [RHEA:18633]
  L-glutamine + H2O = L-glutamate + NH4(+) [RHEA:15889]
Step 1 of 1: carbamoyl-phosphate synthase (glutamine-hydrolyzing) (EC 6.3.5.5); carbamoyl-phosphate synthase (ammonia) (EC 6.3.4.16). Genes: carB (ICL16_12225, A0A8J7BX13)
  hydrogencarbonate + L-glutamine + 2 ATP + H2O = carbamoyl phosphate + L-glutamate + 2 ADP + phosphate + 2 H(+) [RHEA:18633]
  hydrogencarbonate + NH4(+) + 2 ATP = carbamoyl phosphate + 2 ADP + phosphate + 2 H(+) [RHEA:18029]

Sub-pathway: L-arginine from L-ornithine and carbamoyl phosphate
Step 2 of 3: argininosuccinate synthase (EC 6.3.4.5). Genes: argG (ICL16_37660, A0A8J6XIS8)
  L-citrulline + L-aspartate + ATP = 2-(N(omega)-L-arginino)succinate + AMP + diphosphate + H(+) [RHEA:10932]
Step 3 of 3: argininosuccinate lyase (EC 4.3.2.1). Genes: argH (ICL16_12395, A0A8J6XC99)
  2-(N(omega)-L-arginino)succinate = fumarate + L-arginine [RHEA:24020]
